Protoheme biosynthesis in Primorskyibacter flagellatus

Class: Porphyrin-containing compound metabolism. Proteins placed by automatic annotation (unreviewed entries).

Sub-pathway: protoheme from protoporphyrin-IX
Step 1 of 1: protoporphyrin ferrochelatase (EC 4.98.1.1); coproporphyrin ferrochelatase (EC 4.99.1.9). Genes: hemH (SAMN06295998_102457, A0A1W2A613)
  heme b + 2 H(+) = protoporphyrin IX + Fe(2+) [RHEA:22584]
  Fe-coproporphyrin III + 2 H(+) = coproporphyrin III + Fe(2+) [RHEA:49572]
